Polyketide sugar unit biosynthesis in Brucella pinnipedialis (strain NCTC 12890 / BCCN 94-73 / B2/94)
Subsystem of Path2Models BMID000000140213, a genome-scale metabolic model of Brucella pinnipedialis (strain NCTC 12890 / BCCN 94-73 / B2/94). It holds 4 reactions and 5 genes.
The model assigns no subsystems; reactions are grouped by the KEGG pathway of their KEGG reaction, so a group may be only a fragment of its pathway. Arrows are two-way because the pipeline did not curate directions.

- dTDP-4-dehydro-6-deoxy-L-mannose(2-) <=> dTDP-4-dehydro-6-deoxy-alpha-D-glucose in the intracellular. dTDP-4-dehydro-6-deoxy-D-glucose 3,5-epimerase (EC 5.1.3.13), encoded by BPI_II419 or MetaCyc_GJF0_2659_MONOMER.
- H2O + dTDP-4-dehydro-6-deoxy-alpha-D-glucose <=> dTDP-alpha-D-glucose in the intracellular. dTDPglucose 4,6-hydro-lyase (EC 4.2.1.46), encoded by BPI_II527 or BPI_II908 or MetaCyc_GJF0_2767_MONOMER.
- H(+) + diphosphate(3-) + dTDP-alpha-D-glucose <=> H(+) + dTTP(3-) + alpha-D-glucose 1-phosphate(2-) in the intracellular. dTTP:alpha-D-glucose-1-phosphate thymidylyltransferase (EC 2.7.7.24, 2.7.7.33), no gene assigned.
- H(+) + dTDP-4-dehydro-6-deoxy-L-mannose(2-) + NADPH <=> NADP(+) + dTDP-6-deoxy-beta-L-mannose in the intracellular. dTDP-6-deoxy-L-talose:NADP+ 4-oxidoreductase (EC 1.1.1.133, 1.1.1.134), no gene assigned.